Pathway: Non-homologous end-joining - Paraburkholderia hospita
KEGG pathway phs03450
Organism: Paraburkholderia hospita (Prokaryotes > Bacteria > Betaproteobacteria > Paraburkholderia)
Projected from a reference pathway through KEGG orthologs, so not all of it need apply to this organism.
Class: Genetic Information Processing > Replication and repair

Nonhomologous end joining (NHEJ) eliminates DNA double-strand breaks (DSBs) by direct ligation. NHEJ involves binding of the KU heterodimer to double-stranded DNA ends, recruitment of DNA-PKcs (MRX complex in yeast), processing of ends, and recruitment of the DNA ligase IV (LIG4)-XRCC4 complex, which brings about ligation. A recent study shows that bacteria accomplish NHEJ using just two proteins (Ku and DNA ligase), whereas eukaryotes require many factors. NHEJ repairs DSBs at all stages of the cell cycle, bringing about the ligation of two DNA DSBs without the need for sequence homology, and so is error-prone.

Genes:
- C2L64_08960: Ku protein [K10979]
- C2L64_44890: Ku protein [K10979]
- C2L64_29565: Ku protein [K10979]
- ligD (C2L64_08955): DNA ligase D [K01971; EC 6.5.1.1]
- ligD (C2L64_48635): DNA ligase D [K01971; EC 6.5.1.1]
- ligD (C2L64_44895): DNA ligase D [K01971; EC 6.5.1.1]
